Pathway: Fatty acid degradation - Pseudomonas fluorescens SBW25
KEGG pathway pfs00071
Organism: Pseudomonas fluorescens SBW25 (Prokaryotes > Bacteria > other Gammaproteobacteria > Pseudomonas)
The steps and any description are KEGG's general ones. This genome's genes are matched to them by orthology.
Class: Metabolism > Lipid metabolism

beta-Oxidation (module M00087, complete in this genome)
1) Palmitoyl-CoA => trans-Hexadec-2-enoyl-CoA. Palmitoyl-CoA + FAD <=> trans-Hexadec-2-enoyl-CoA + FADH2 (R01279, EC 1.3.3.6, 1.3.8.7, 1.3.8.8, 1.3.99.-). Catalysed by acyl-CoA oxidase: PFLU_3198; acyl-CoA dehydrogenase: PFLU_3475, PFLU_3884, PFLU_4574; long-chain-acyl-CoA dehydrogenase: PFLU_0837; acyl-CoA dehydrogenase: fadE (PFLU_1865), PFLU_3529.
2) trans-Hexadec-2-enoyl-CoA <=> (S)-3-Hydroxyhexadecanoyl-CoA. (S)-3-Hydroxyhexadecanoyl-CoA <=> trans-Hexadec-2-enoyl-CoA + H2O (R04738, EC 4.2.1.17). Catalysed by enoyl-CoA hydratase: PFLU_3030; 3-hydroxyacyl-CoA dehydrogenase / enoyl-CoA hydratase / 3-hydroxybutyryl-CoA epimerase: PFLU_4661; 3-hydroxyacyl-CoA dehydrogenase / enoyl-CoA hydratase / 3-hydroxybutyryl-CoA epimerase / enoyl-CoA isomerase: fadB (PFLU_1553).
3) (S)-3-Hydroxyhexadecanoyl-CoA <=> 3-Oxopalmitoyl-CoA. (S)-3-Hydroxyhexadecanoyl-CoA + NAD+ <=> 3-Oxopalmitoyl-CoA + NADH + H+ (R04737, EC 1.1.1.35). Catalysed by 3-hydroxyacyl-CoA dehydrogenase / enoyl-CoA hydratase / 3-hydroxybutyryl-CoA epimerase: PFLU_4661; 3-hydroxyacyl-CoA dehydrogenase / enoyl-CoA hydratase / 3-hydroxybutyryl-CoA epimerase / enoyl-CoA isomerase: fadB.
4) 3-Oxopalmitoyl-CoA <=> Tetradecanoyl-CoA + Acetyl-CoA. Tetradecanoyl-CoA + Acetyl-CoA <=> CoA + 3-Oxopalmitoyl-CoA (R03991, EC 2.3.1.16). Catalysed by acetyl-CoA acyltransferase: faoB (PFLU_1554), PFLU_4316.
5) Tetradecanoyl-CoA => trans-Tetradec-2-enoyl-CoA. Tetradecanoyl-CoA + FAD <=> trans-Tetradec-2-enoyl-CoA + FADH2 (R03990, EC 1.3.3.6, 1.3.8.7, 1.3.8.8, 1.3.99.-). Catalysed by acyl-CoA oxidase: PFLU_3198; acyl-CoA dehydrogenase: PFLU_3475, PFLU_3884, PFLU_4574; long-chain-acyl-CoA dehydrogenase: PFLU_0837; acyl-CoA dehydrogenase: fadE, PFLU_3529.
6) trans-Tetradec-2-enoyl-CoA <=> (S)-3-Hydroxytetradecanoyl-CoA. (S)-3-Hydroxytetradecanoyl-CoA <=> trans-Tetradec-2-enoyl-CoA + H2O (R04740, EC 4.2.1.17). Catalysed by enoyl-CoA hydratase: PFLU_3030; 3-hydroxyacyl-CoA dehydrogenase / enoyl-CoA hydratase / 3-hydroxybutyryl-CoA epimerase: PFLU_4661; 3-hydroxyacyl-CoA dehydrogenase / enoyl-CoA hydratase / 3-hydroxybutyryl-CoA epimerase / enoyl-CoA isomerase: fadB.
7) (S)-3-Hydroxytetradecanoyl-CoA <=> 3-Oxotetradecanoyl-CoA. (S)-3-Hydroxytetradecanoyl-CoA + NAD+ <=> 3-Oxotetradecanoyl-CoA + NADH (R04739, EC 1.1.1.35). Catalysed by 3-hydroxyacyl-CoA dehydrogenase / enoyl-CoA hydratase / 3-hydroxybutyryl-CoA epimerase: PFLU_4661; 3-hydroxyacyl-CoA dehydrogenase / enoyl-CoA hydratase / 3-hydroxybutyryl-CoA epimerase / enoyl-CoA isomerase: fadB.
8) 3-Oxotetradecanoyl-CoA <=> Lauroyl-CoA + Acetyl-CoA. Lauroyl-CoA + Acetyl-CoA <=> CoA + 3-Oxotetradecanoyl-CoA (R03858, EC 2.3.1.16). Catalysed by acetyl-CoA acyltransferase: faoB, PFLU_4316.
9) Lauroyl-CoA => 2-trans-Dodecenoyl-CoA. Lauroyl-CoA + FAD <=> 2-trans-Dodecenoyl-CoA + FADH2 (R03857, EC 1.3.3.6, 1.3.8.7, 1.3.8.8, 1.3.99.-). Catalysed by acyl-CoA oxidase: PFLU_3198; acyl-CoA dehydrogenase: PFLU_3475, PFLU_3884, PFLU_4574; long-chain-acyl-CoA dehydrogenase: PFLU_0837; acyl-CoA dehydrogenase: fadE, PFLU_3529.
10) 2-trans-Dodecenoyl-CoA <=> (S)-3-Hydroxydodecanoyl-CoA. (S)-3-Hydroxydodecanoyl-CoA <=> 2-trans-Dodecenoyl-CoA + H2O (R04170, EC 4.2.1.17). Catalysed by enoyl-CoA hydratase: PFLU_3030; 3-hydroxyacyl-CoA dehydrogenase / enoyl-CoA hydratase / 3-hydroxybutyryl-CoA epimerase: PFLU_4661; 3-hydroxyacyl-CoA dehydrogenase / enoyl-CoA hydratase / 3-hydroxybutyryl-CoA epimerase / enoyl-CoA isomerase: fadB.
11) (S)-3-Hydroxydodecanoyl-CoA <=> 3-Oxododecanoyl-CoA. (S)-3-Hydroxydodecanoyl-CoA + NAD+ <=> 3-Oxododecanoyl-CoA + NADH + H+ (R04741, EC 1.1.1.35). Catalysed by 3-hydroxyacyl-CoA dehydrogenase / enoyl-CoA hydratase / 3-hydroxybutyryl-CoA epimerase: PFLU_4661; 3-hydroxyacyl-CoA dehydrogenase / enoyl-CoA hydratase / 3-hydroxybutyryl-CoA epimerase / enoyl-CoA isomerase: fadB.
12) 3-Oxododecanoyl-CoA <=> Decanoyl-CoA + Acetyl-CoA. Decanoyl-CoA + Acetyl-CoA <=> CoA + 3-Oxododecanoyl-CoA (R04742, EC 2.3.1.16). Catalysed by acetyl-CoA acyltransferase: faoB, PFLU_4316.
13) Decanoyl-CoA => trans-Dec-2-enoyl-CoA. Decanoyl-CoA + FAD <=> trans-Dec-2-enoyl-CoA + FADH2 (R04754, EC 1.3.3.6, 1.3.8.7, 1.3.8.8, 1.3.99.-). Catalysed by acyl-CoA oxidase: PFLU_3198; acyl-CoA dehydrogenase: PFLU_3475, PFLU_3884, PFLU_4574; long-chain-acyl-CoA dehydrogenase: PFLU_0837; acyl-CoA dehydrogenase: fadE, PFLU_3529.
14) trans-Dec-2-enoyl-CoA <=> (S)-Hydroxydecanoyl-CoA. (S)-Hydroxydecanoyl-CoA <=> trans-Dec-2-enoyl-CoA + H2O (R04744, EC 4.2.1.17). Catalysed by enoyl-CoA hydratase: PFLU_3030; 3-hydroxyacyl-CoA dehydrogenase / enoyl-CoA hydratase / 3-hydroxybutyryl-CoA epimerase: PFLU_4661; 3-hydroxyacyl-CoA dehydrogenase / enoyl-CoA hydratase / 3-hydroxybutyryl-CoA epimerase / enoyl-CoA isomerase: fadB.
15) (S)-Hydroxydecanoyl-CoA <=> 3-Oxodecanoyl-CoA. Reaction R04743. No gene is listed for this step.
16) 3-Oxodecanoyl-CoA <=> Octanoyl-CoA + Acetyl-CoA. Octanoyl-CoA + Acetyl-CoA <=> CoA + 3-Oxodecanoyl-CoA (R03778, EC 2.3.1.16). Catalysed by acetyl-CoA acyltransferase: faoB, PFLU_4316.
17) Octanoyl-CoA => trans-Oct-2-enoyl-CoA. Octanoyl-CoA + FAD <=> trans-Oct-2-enoyl-CoA + FADH2 (R03777, EC 1.3.3.6, 1.3.8.7, 1.3.8.8, 1.3.99.-). Catalysed by acyl-CoA oxidase: PFLU_3198; acyl-CoA dehydrogenase: PFLU_3475, PFLU_3884, PFLU_4574; long-chain-acyl-CoA dehydrogenase: PFLU_0837; acyl-CoA dehydrogenase: fadE, PFLU_3529.
18) trans-Oct-2-enoyl-CoA <=> (S)-3-Hydroxyoctanoyl-CoA. (S)-3-Hydroxyoctanoyl-CoA <=> trans-Oct-2-enoyl-CoA + H2O (R04746, EC 4.2.1.17). Catalysed by enoyl-CoA hydratase: PFLU_3030; 3-hydroxyacyl-CoA dehydrogenase / enoyl-CoA hydratase / 3-hydroxybutyryl-CoA epimerase: PFLU_4661; 3-hydroxyacyl-CoA dehydrogenase / enoyl-CoA hydratase / 3-hydroxybutyryl-CoA epimerase / enoyl-CoA isomerase: fadB.
19) (S)-3-Hydroxyoctanoyl-CoA <=> 3-Oxooctanoyl-CoA. (S)-3-Hydroxyoctanoyl-CoA + NAD+ <=> 3-Oxooctanoyl-CoA + NADH + H+ (R04745, EC 1.1.1.35). Catalysed by 3-hydroxyacyl-CoA dehydrogenase / enoyl-CoA hydratase / 3-hydroxybutyryl-CoA epimerase: PFLU_4661; 3-hydroxyacyl-CoA dehydrogenase / enoyl-CoA hydratase / 3-hydroxybutyryl-CoA epimerase / enoyl-CoA isomerase: fadB.
20) 3-Oxooctanoyl-CoA <=> Hexanoyl-CoA + Acetyl-CoA. Hexanoyl-CoA + Acetyl-CoA <=> CoA + 3-Oxooctanoyl-CoA (R04747, EC 2.3.1.16). Catalysed by acetyl-CoA acyltransferase: faoB, PFLU_4316.
21) Hexanoyl-CoA => trans-Hex-2-enoyl-CoA. Hexanoyl-CoA + FAD <=> trans-Hex-2-enoyl-CoA + FADH2 (R04751, EC 1.3.3.6, 1.3.8.1, 1.3.8.7, 1.3.8.8, 1.3.99.-). Catalysed by acyl-CoA oxidase: PFLU_3198; butyryl-CoA dehydrogenase: PFLU_3029; acyl-CoA dehydrogenase: PFLU_3475, PFLU_3884, PFLU_4574; long-chain-acyl-CoA dehydrogenase: PFLU_0837; acyl-CoA dehydrogenase: fadE, PFLU_3529.
22) trans-Hex-2-enoyl-CoA <=> (S)-Hydroxyhexanoyl-CoA. (S)-Hydroxyhexanoyl-CoA <=> trans-Hex-2-enoyl-CoA + H2O (R04749, EC 4.2.1.17). Catalysed by enoyl-CoA hydratase: PFLU_3030; 3-hydroxyacyl-CoA dehydrogenase / enoyl-CoA hydratase / 3-hydroxybutyryl-CoA epimerase: PFLU_4661; 3-hydroxyacyl-CoA dehydrogenase / enoyl-CoA hydratase / 3-hydroxybutyryl-CoA epimerase / enoyl-CoA isomerase: fadB.
23) (S)-Hydroxyhexanoyl-CoA <=> 3-Oxohexanoyl-CoA. (S)-Hydroxyhexanoyl-CoA + NAD+ <=> 3-Oxohexanoyl-CoA + NADH + H+ (R04748, EC 1.1.1.35). Catalysed by 3-hydroxyacyl-CoA dehydrogenase / enoyl-CoA hydratase / 3-hydroxybutyryl-CoA epimerase: PFLU_4661; 3-hydroxyacyl-CoA dehydrogenase / enoyl-CoA hydratase / 3-hydroxybutyryl-CoA epimerase / enoyl-CoA isomerase: fadB.
24) 3-Oxohexanoyl-CoA <=> Butanoyl-CoA + Acetyl-CoA. Acetyl-CoA + Butanoyl-CoA <=> CoA + 3-Oxohexanoyl-CoA (R01177, EC 2.3.1.16, 2.3.1.9). Catalysed by acetyl-CoA C-acetyltransferase: PFLU_0655, PFLU_2150, PFLU_3028, PFLU_3297, PFLU_3526, PFLU_4662; acetyl-CoA acyltransferase: faoB, PFLU_4316.
25) Butanoyl-CoA => Crotonoyl-CoA. Butanoyl-CoA + FAD <=> FADH2 + Crotonoyl-CoA (R01175, EC 1.3.3.6, 1.3.8.1, 1.3.8.7, 1.3.99.-). Catalysed by acyl-CoA oxidase: PFLU_3198; butyryl-CoA dehydrogenase: PFLU_3029; acyl-CoA dehydrogenase: PFLU_3475, PFLU_3884, PFLU_4574; acyl-CoA dehydrogenase: fadE, PFLU_3529.
26) Crotonoyl-CoA <=> (S)-3-Hydroxybutanoyl-CoA. (S)-3-Hydroxybutanoyl-CoA <=> Crotonoyl-CoA + H2O (R03026, EC 4.2.1.17). Catalysed by enoyl-CoA hydratase: PFLU_3030; 3-hydroxyacyl-CoA dehydrogenase / enoyl-CoA hydratase / 3-hydroxybutyryl-CoA epimerase: PFLU_4661; 3-hydroxyacyl-CoA dehydrogenase / enoyl-CoA hydratase / 3-hydroxybutyryl-CoA epimerase / enoyl-CoA isomerase: fadB.
27) (S)-3-Hydroxybutanoyl-CoA <=> Acetoacetyl-CoA. (S)-3-Hydroxybutanoyl-CoA + NAD+ <=> Acetoacetyl-CoA + NADH + H+ (R01975, EC 1.1.1.35). Catalysed by 3-hydroxyacyl-CoA dehydrogenase / enoyl-CoA hydratase / 3-hydroxybutyryl-CoA epimerase: PFLU_4661; 3-hydroxyacyl-CoA dehydrogenase / enoyl-CoA hydratase / 3-hydroxybutyryl-CoA epimerase / enoyl-CoA isomerase: fadB.
28) Acetoacetyl-CoA <=> Acetyl-CoA. 2 Acetyl-CoA <=> CoA + Acetoacetyl-CoA (R00238, EC 2.3.1.16, 2.3.1.9). Catalysed by acetyl-CoA C-acetyltransferase: PFLU_0655, PFLU_2150, PFLU_3028, PFLU_3297, PFLU_3526, PFLU_4662; acetyl-CoA acyltransferase: faoB, PFLU_4316.

Further reactions
  Hexadecanoic acid <=> Palmitoyl-CoA. ATP + Hexadecanoic acid + CoA <=> AMP + Palmitoyl-CoA + Diphosphate (R01280, EC 6.2.1.3). Catalysed by long-chain-fatty-acid---CoA ligase: PFLU_1843, PFLU_3525, PFLU_4829, PFLU_4830.
  (S)-3-Hydroxybutanoyl-CoA <=> (R)-3-Hydroxybutanoyl-CoA (R03276, EC 5.1.2.3). Catalysed by 3-hydroxyacyl-CoA dehydrogenase / enoyl-CoA hydratase / 3-hydroxybutyryl-CoA epimerase: PFLU_4661; 3-hydroxyacyl-CoA dehydrogenase / enoyl-CoA hydratase / 3-hydroxybutyryl-CoA epimerase / enoyl-CoA isomerase: fadB.
  Glutaryl-CoA => Crotonoyl-CoA. Glutaryl-CoA + FAD <=> FADH2 + Crotonoyl-CoA + CO2 (R02487, EC 1.3.8.6). Catalysed by glutaryl-CoA dehydrogenase: PFLU_0115.
  cis,cis-3,6-Dodecadienoyl-CoA <=> trans,cis-Lauro-2,6-dienoyl-CoA (R04756, EC 5.3.3.8). Catalysed by 3-hydroxyacyl-CoA dehydrogenase / enoyl-CoA hydratase / 3-hydroxybutyryl-CoA epimerase / enoyl-CoA isomerase: fadB.
  Primary alcohol <=> Aldehyde. Primary alcohol + NAD+ <=> Aldehyde + NADH + H+ (R00623, EC 1.1.1.1). Catalysed by alcohol dehydrogenase: PFLU_4115; S-(hydroxymethyl)glutathione dehydrogenase / alcohol dehydrogenase: adhC (PFLU_1295); alcohol dehydrogenase: PFLU_1412.
  Aldehyde <=> Fatty acid. Aldehyde + NAD+ + H2O <=> Fatty acid + NADH + H+ (R00631, EC 1.2.1.3). Catalysed by aldehyde dehydrogenase (NAD+): PFLU_4056, PFLU_4112.
  Fatty acid => omega-Hydroxy fatty acid. Fatty acid + Oxygen + 2 Reduced rubredoxin + 2 H+ <=> omega-Hydroxy fatty acid + 2 Oxidized rubredoxin + H2O (R01347, EC 1.14.15.3). Catalysed by alkane 1-monooxygenase: PFLU_3535.
  Oxidized rubredoxin => Reduced rubredoxin. 2 Reduced rubredoxin + NAD+ + H+ <=> 2 Oxidized rubredoxin + NADH (R02000, EC 1.18.1.1, 1.18.1.3). Catalysed by 3-phenylpropionate/trans-cinnamate dioxygenase ferredoxin reductase component: PFLU_2392; rubredoxin---NAD+ reductase: PFLU_6033.
  Reduced rubredoxin + Alkane => Primary alcohol + Oxidized rubredoxin. Alkane + 2 Reduced rubredoxin + Oxygen + 2 H+ <=> 2 Oxidized rubredoxin + Primary alcohol + H2O (R02281, EC 1.14.15.3). Catalysed by alkane 1-monooxygenase: PFLU_3535.

Modules complete in this genome
  beta-Oxidation, acyl-CoA synthesis (M00086)
  beta-Oxidation (M00087)
